Organism: Ceratophyllum demersum
Source: MapMan bin assignment (PLAZA 5.0)

Ubiquitin protein ligase (1):
CDE02G4454

Protein factor (7):
CDE02G0484, CDE05G0232, CDE05G0419, CDE05G3081, CDE06G1482, CDE06G1833, CDE11G0586

Regulatory protein factor (2):
CDE06G0887, CDE08G1678

Transcription factor (4):
CDE02G1846, CDE02G2521, CDE04G2316, CDE09G0442

Transcription factor (2):
CDE07G2017, CDE06G0761

Ubiquitin protein ligase (3):
CDE07G0373 CDE01G0355 CDE02G1351

Protein factor (5):
CDE02G2728, CDE05G2410, CDE06G0241, CDE10G0773, CDE12G0279

MapMan bin: External stimuli response > gravity > sensing and signalling
Identifier: 26.3.1
Parent bin: External stimuli response > gravity
Child terms with annotated genes: External stimuli response > gravity > sensing and signalling > ubiquitin protein ligase (SGR9) (1); External stimuli response > gravity > sensing and signalling > signalling protein factor (LAZY) (7); External stimuli response > gravity > sensing and signalling > regulatory protein factor (RLD) (2); External stimuli response > gravity > sensing and signalling > transcription factor (SHR) (4); External stimuli response > gravity > sensing and signalling > transcription factor (SCR) (2); External stimuli response > gravity > sensing and signalling > ubiquitin protein ligase (WAV3) (3); External stimuli response > gravity > sensing and signalling > signalling protein factor (ARG1) (5)
